# Coenzyme metabolism > prenylquinone synthesis

Organism: Ostreococcus lucimarinus
Source: MapMan bin assignment (Mercator4 X4, Ensembl Plants 39)

Coenzyme metabolism > prenylquinone synthesis > ubiquinone synthesis (5):
- OSTLU_43450 (hypothetical protein)
- ClpR2 (chloroplast Clp protease, subunit of ClpP peptidase complex)
- OSTLU_88383 (predicted protein)
- OSTLU_16685 (predicted protein)
- OSTLU_39585 (predicted protein)

Coenzyme metabolism > prenylquinone synthesis > plastoquinone synthesis (2):
OSTLU_31245, OSTLU_32069

Coenzyme metabolism > prenylquinone synthesis > accessory proteins (2):
- OSTLU_26441 (hypothetical protein)
- Coq4 (Ubiquinone biosynthesis protein COQ4-like protein)

Identifier: 7.8
Parent bin: Coenzyme metabolism
Child terms with annotated genes: Coenzyme metabolism > prenylquinone synthesis > ubiquinone synthesis (5); Coenzyme metabolism > prenylquinone synthesis > plastoquinone synthesis (2); Coenzyme metabolism > prenylquinone synthesis > accessory proteins (2)
